Scf00044.g4995 targets (part 1 of 2)
Utricularia gibba, PlantRegMap

Method: promoter scan with the factor's binding motif, no further support

Genes with the motif in their promoter (2169):
ctg09952.g26577 ctg09981.g26588 ctg09981.g26590 ctg10319.g26618 ctg10345.g26620 ctg10527.g26636 ctg10527.g26637 ctg10711.g26666 ctg10758.g26668 ctg10819.g26675 ctg10860.g26684 ctg10867.g26685 ctg10904.g26688 ctg10905.g26689 ctg10988.g26695 ctg11188.g26709 ctg11214.g26714 ctg11300.g26722 ctg11407.g26732 ctg11983.g26786 ctg12030.g26793 ctg12167.g26809 ctg12633.g26849 ctg12732.g26863 ctg12766.g26865
ctg12932.g26880 ctg13083.g26889 ctg13083.g26890 ctg13101.g26894 ctg13622.g26941 ctg13775.g26953 ctg13893.g26962 ctg14187.g26986 ctg14285.g26992 ctg14286.g26993 ctg14286.g26994 ctg14747.g27023 ctg14808.g27028 ctg14824.g27032 ctg14860.g27036 ctg15478.g27076 ctg15478.g27077 ctg15649.g27082 ctg15689.g27085 ctg16356.g27126 ctg16505.g27138 ctg16505.g27139 ctg16663.g27144 ctg16856.g27157 ctg17032.g27164
ctg17094.g27168 ctg17109.g27172 ctg17216.g27178 ctg17339.g27185 ctg17559.g27197 ctg17655.g27204 ctg17729.g27214 ctg17735.g27218 ctg17984.g27243 ctg18208.g27255 ctg18659.g27285 ctg18691.g27287 ctg18802.g27297 ctg18857.g27301 ctg19202.g27318 ctg19359.g27332 ctg19600.g27341 ctg20801.g27408 ctg21361.g27433 ctg22706.g27487 ctg23049.g27500 ctg23731.g27526 ctg24789.g27575 ctg25138.g27599 ctg25606.g27620
ctg25910.g27630 ctg26371.g27641 ctg26414.g27643 ctg26635.g27651 ctg27312.g27670 ctg27386.g27673 ctg27422.g27676 ctg27787.g27688 ctg29223.g27742 ctg29302.g27744 ctg29347.g27747 ctg29641.g27760 ctg30134.g27776 ctg30881.g27799 ctg31237.g27813 ctg31646.g27820 ctg31661.g27822 ctg32853.g27863 ctg33011.g27870 ctg34535.g27925 ctg35212.g27946 ctg35530.g27955 ctg35530.g27956 ctg35634.g27962 ctg37053.g28007
ctg37279.g28013 ctg37411.g28015 ctg37603.g28018 ctg37632.g28019 ctg37949.g28026 ctg38091.g28028 ctg38459.g28035 ctg38681.g28043 ctg38811.g28048 ctg40487.g28096 ctg41068.g28110 ctg41382.g28116 ctg43167.g28153 ctg46129.g28206 ctg46430.g28212 ctg47118.g28224 ctg48007.g28246 ctg48475.g28260 ctg49714.g28282 ctg50238.g28290 ctg50617.g28294 ctg50739.g28297 ctg52580.g28331 ctg53402.g28350 ctg54494.g28371
ctg56632.g28410 ctg57901.g28425 ctg58748.g28433 ctg59433.g28441 ctg59875.g28450 ctg61795.g28478 ctg61933.g28480 ctg62665.g28488 Scf00001.g110 Scf00001.g119 Scf00001.g135 Scf00001.g15 Scf00001.g168 Scf00001.g175 Scf00001.g198 Scf00001.g20 Scf00001.g208 Scf00001.g237 Scf00001.g273 Scf00001.g279 Scf00001.g280 Scf00001.g286 Scf00001.g287 Scf00001.g29 Scf00001.g301
Scf00001.g304 Scf00001.g336 Scf00001.g341 Scf00001.g342 Scf00001.g346 Scf00001.g362 Scf00001.g363 Scf00001.g373 Scf00001.g395 Scf00001.g397 Scf00001.g4 Scf00001.g46 Scf00001.g56 Scf00001.g57 Scf00001.g58 Scf00001.g59 Scf00001.g60 Scf00001.g61 Scf00001.g63 Scf00001.g75 Scf00001.g96 Scf00002.g409 Scf00002.g415 Scf00002.g429 Scf00002.g437
Scf00002.g440 Scf00002.g468 Scf00002.g469 Scf00002.g481 Scf00002.g485 Scf00002.g488 Scf00002.g503 Scf00002.g505 Scf00002.g506 Scf00002.g517 Scf00002.g579 Scf00003.g587 Scf00003.g605 Scf00003.g623 Scf00003.g654 Scf00003.g662 Scf00003.g668 Scf00003.g682 Scf00003.g690 Scf00003.g712 Scf00003.g716 Scf00003.g729 Scf00004.g763 Scf00004.g771 Scf00004.g772
Scf00004.g784 Scf00004.g795 Scf00004.g796 Scf00004.g797 Scf00004.g803 Scf00004.g818 Scf00004.g829 Scf00004.g835 Scf00004.g883 Scf00004.g885 Scf00004.g886 Scf00004.g899 Scf00005.g1000 Scf00005.g1003 Scf00005.g1005 Scf00005.g1012 Scf00005.g1021 Scf00005.g1060 Scf00005.g1061 Scf00005.g952 Scf00005.g974 Scf00005.g975 Scf00005.g976 Scf00006.g1068 Scf00006.g1069
Scf00006.g1078 Scf00006.g1081 Scf00006.g1090 Scf00006.g1092 Scf00006.g1093 Scf00006.g1099 Scf00006.g1103 Scf00006.g1126 Scf00006.g1131 Scf00006.g1132 Scf00006.g1136 Scf00006.g1170 Scf00006.g1187 Scf00007.g1245 Scf00007.g1253 Scf00007.g1265 Scf00007.g1274 Scf00007.g1277 Scf00007.g1282 Scf00007.g1289 Scf00007.g1310 Scf00007.g1325 Scf00007.g1329 Scf00007.g1330 Scf00008.g1348
Scf00008.g1349 Scf00008.g1352 Scf00008.g1369 Scf00008.g1377 Scf00008.g1380 Scf00008.g1388 Scf00008.g1413 Scf00008.g1422 Scf00008.g1450 Scf00008.g1468 Scf00009.g1475 Scf00009.g1514 Scf00009.g1515 Scf00009.g1531 Scf00009.g1533 Scf00009.g1548 Scf00009.g1554 Scf00009.g1564 Scf00009.g1572 Scf00009.g1576 Scf00010.g1609 Scf00010.g1621 Scf00010.g1622 Scf00010.g1641 Scf00010.g1654
Scf00010.g1657 Scf00010.g1665 Scf00010.g1670 Scf00010.g1673 Scf00010.g1674 Scf00010.g1677 Scf00010.g1678 Scf00010.g1683 Scf00010.g1696 Scf00010.g1703 Scf00010.g1705 Scf00010.g1707 Scf00011.g1720 Scf00011.g1725 Scf00011.g1726 Scf00011.g1749 Scf00011.g1781 Scf00011.g1785 Scf00011.g1804 Scf00011.g1813 Scf00011.g1814 Scf00011.g1817 Scf00011.g1820 Scf00012.g1823 Scf00012.g1826
Scf00012.g1832 Scf00012.g1844 Scf00012.g1850 Scf00012.g1863 Scf00012.g1881 Scf00012.g1896 Scf00012.g1897 Scf00012.g1905 Scf00012.g1925 Scf00012.g1926 Scf00012.g1927 Scf00013.g1949 Scf00013.g1967 Scf00013.g2006 Scf00013.g2012 Scf00013.g2013 Scf00013.g2014 Scf00013.g2015 Scf00013.g2018 Scf00013.g2026 Scf00013.g2032 Scf00013.g2033 Scf00013.g2042 Scf00014.g2072 Scf00014.g2076
Scf00014.g2090 Scf00014.g2104 Scf00014.g2124 Scf00014.g2126 Scf00014.g2131 Scf00014.g2134 Scf00015.g2155 Scf00015.g2169 Scf00015.g2183 Scf00015.g2193 Scf00015.g2195 Scf00015.g2197 Scf00015.g2202 Scf00015.g2222 Scf00015.g2226 Scf00015.g2241 Scf00016.g2288 Scf00016.g2315 Scf00016.g2355 Scf00016.g2383 Scf00016.g2392 Scf00017.g2401 Scf00017.g2404 Scf00017.g2429 Scf00017.g2442
Scf00017.g2453 Scf00017.g2475 Scf00017.g2484 Scf00017.g2485 Scf00017.g2486 Scf00017.g2500 Scf00017.g2501 Scf00017.g2503 Scf00017.g2505 Scf00017.g2506 Scf00017.g2514 Scf00018.g2528 Scf00018.g2560 Scf00018.g2573 Scf00018.g2578 Scf00018.g2587 Scf00018.g2590 Scf00018.g2594 Scf00018.g2615 Scf00019.g2647 Scf00019.g2684 Scf00019.g2738 Scf00019.g2739 Scf00020.g2754 Scf00020.g2764
Scf00020.g2767 Scf00020.g2768 Scf00020.g2769 Scf00020.g2783 Scf00020.g2784 Scf00020.g2789 Scf00020.g2793 Scf00020.g2802 Scf00020.g2819 Scf00020.g2838 Scf00020.g2839 Scf00020.g2842 Scf00021.g2874 Scf00021.g2875 Scf00021.g2877 Scf00021.g2884 Scf00021.g2896 Scf00021.g2897 Scf00021.g2916 Scf00021.g2922 Scf00021.g2932 Scf00021.g2936 Scf00021.g2963 Scf00021.g2964 Scf00022.g3036
Scf00022.g3066 Scf00023.g3080 Scf00023.g3083 Scf00023.g3094 Scf00023.g3095 Scf00023.g3132 Scf00023.g3139 Scf00023.g3140 Scf00023.g3147 Scf00023.g3165 Scf00024.g3181 Scf00024.g3183 Scf00024.g3185 Scf00024.g3187 Scf00024.g3226 Scf00024.g3227 Scf00024.g3228 Scf00024.g3242 Scf00025.g3250 Scf00025.g3251 Scf00025.g3258 Scf00025.g3263 Scf00025.g3292 Scf00025.g3329 Scf00025.g3332
Scf00025.g3333 Scf00025.g3339 Scf00026.g3386 Scf00026.g3387 Scf00026.g3397 Scf00026.g3398 Scf00026.g3408 Scf00026.g3420 Scf00027.g3445 Scf00027.g3464 Scf00027.g3467 Scf00027.g3474 Scf00027.g3475 Scf00027.g3476 Scf00027.g3491 Scf00027.g3499 Scf00027.g3503 Scf00027.g3509 Scf00027.g3510 Scf00028.g3528 Scf00028.g3531 Scf00028.g3539 Scf00028.g3543 Scf00028.g3546 Scf00028.g3547
Scf00028.g3552 Scf00028.g3555 Scf00028.g3564 Scf00028.g3565 Scf00028.g3567 Scf00028.g3593 Scf00028.g3594 Scf00028.g3597 Scf00028.g3623 Scf00029.g3661 Scf00029.g3662 Scf00029.g3679 Scf00029.g3709 Scf00029.g3724 Scf00029.g3725 Scf00029.g3729 Scf00029.g3730 Scf00029.g3739 Scf00029.g3740 Scf00029.g3741 Scf00030.g3765 Scf00030.g3769 Scf00030.g3770 Scf00030.g3779 Scf00030.g3785
Scf00030.g3794 Scf00030.g3795 Scf00030.g3806 Scf00030.g3813 Scf00030.g3820 Scf00030.g3822 Scf00030.g3823 Scf00031.g3848 Scf00031.g3850 Scf00031.g3852 Scf00031.g3860 Scf00031.g3861 Scf00031.g3866 Scf00031.g3882 Scf00031.g3883 Scf00031.g3890 Scf00031.g3897 Scf00031.g3898 Scf00031.g3906 Scf00031.g3913 Scf00031.g3927 Scf00031.g3929 Scf00032.g3954 Scf00032.g3955 Scf00032.g3969
Scf00032.g3979 Scf00032.g3980 Scf00032.g3984 Scf00032.g3993 Scf00032.g3994 Scf00032.g4007 Scf00032.g4010 Scf00032.g4013 Scf00033.g4042 Scf00033.g4053 Scf00033.g4054 Scf00033.g4055 Scf00033.g4062 Scf00033.g4063 Scf00033.g4080 Scf00033.g4083 Scf00034.g4107 Scf00034.g4109 Scf00034.g4117 Scf00034.g4123 Scf00034.g4133 Scf00034.g4134 Scf00034.g4140 Scf00034.g4141 Scf00034.g4156
Scf00034.g4176 Scf00034.g4188 Scf00035.g4216 Scf00035.g4227 Scf00035.g4228 Scf00035.g4232 Scf00035.g4247 Scf00035.g4253 Scf00035.g4256 Scf00035.g4259 Scf00036.g4287 Scf00036.g4289 Scf00036.g4302 Scf00036.g4303 Scf00036.g4306 Scf00036.g4329 Scf00036.g4331 Scf00036.g4363 Scf00036.g4364 Scf00037.g4373 Scf00037.g4378 Scf00037.g4380 Scf00037.g4429 Scf00037.g4434 Scf00037.g4438
Scf00038.g4454 Scf00038.g4457 Scf00038.g4462 Scf00038.g4478 Scf00038.g4481 Scf00038.g4485 Scf00038.g4488 Scf00038.g4491 Scf00038.g4525 Scf00038.g4529 Scf00039.g4574 Scf00039.g4585 Scf00039.g4587 Scf00039.g4588 Scf00039.g4589 Scf00039.g4598 Scf00039.g4611 Scf00040.g4634 Scf00040.g4672 Scf00040.g4683 Scf00040.g4695 Scf00041.g4730 Scf00041.g4731 Scf00041.g4741 Scf00041.g4766
Scf00041.g4767 Scf00041.g4774 Scf00041.g4776 Scf00041.g4785 Scf00041.g4787 Scf00041.g4795 Scf00042.g4796 Scf00042.g4797 Scf00042.g4807 Scf00042.g4811 Scf00042.g4823 Scf00042.g4825 Scf00042.g4832 Scf00042.g4833 Scf00042.g4850 Scf00042.g4866 Scf00042.g4872 Scf00043.g4889 Scf00043.g4901 Scf00043.g4908 Scf00043.g4914 Scf00043.g4939 Scf00043.g4964 Scf00044.g4981 Scf00044.g4996
Scf00044.g5000 Scf00044.g5008 Scf00044.g5012 Scf00045.g5062 Scf00045.g5064 Scf00045.g5074 Scf00045.g5095 Scf00045.g5104 Scf00046.g5134 Scf00046.g5143 Scf00046.g5154 Scf00046.g5156 Scf00047.g5225 Scf00047.g5230 Scf00047.g5231 Scf00047.g5236 Scf00047.g5237 Scf00047.g5239 Scf00047.g5248 Scf00047.g5256 Scf00047.g5257 Scf00047.g5274 Scf00048.g5282 Scf00048.g5283 Scf00048.g5288
Scf00048.g5299 Scf00048.g5305 Scf00048.g5321 Scf00048.g5328 Scf00048.g5343 Scf00048.g5346 Scf00049.g5368 Scf00049.g5385 Scf00049.g5396 Scf00049.g5400 Scf00049.g5417 Scf00050.g5442 Scf00050.g5467 Scf00050.g5474 Scf00051.g5502 Scf00051.g5507 Scf00051.g5522 Scf00051.g5523 Scf00051.g5558 Scf00052.g5575 Scf00052.g5583 Scf00052.g5587 Scf00052.g5600 Scf00052.g5606 Scf00052.g5620
Scf00052.g5635 Scf00053.g5648 Scf00053.g5657 Scf00053.g5658 Scf00053.g5662 Scf00053.g5666 Scf00053.g5667 Scf00053.g5685 Scf00053.g5687 Scf00053.g5688 Scf00053.g5689 Scf00053.g5705 Scf00053.g5706 Scf00054.g5723 Scf00054.g5734 Scf00054.g5750 Scf00054.g5769 Scf00054.g5770 Scf00054.g5775 Scf00054.g5776 Scf00054.g5787 Scf00054.g5791 Scf00055.g5822 Scf00055.g5824 Scf00055.g5830
Scf00055.g5834 Scf00055.g5836 Scf00055.g5846 Scf00055.g5847 Scf00055.g5851 Scf00056.g5866 Scf00056.g5895 Scf00056.g5898 Scf00056.g5903 Scf00056.g5911 Scf00056.g5918 Scf00056.g5919 Scf00056.g5931 Scf00056.g5932 Scf00056.g5936 Scf00056.g5944 Scf00057.g5947 Scf00057.g5956 Scf00057.g5958 Scf00057.g5959 Scf00057.g5963 Scf00057.g5968 Scf00057.g5969 Scf00058.g6011 Scf00058.g6030
Scf00059.g6073 Scf00059.g6136 Scf00060.g6168 Scf00060.g6174 Scf00060.g6188 Scf00060.g6206 Scf00061.g6222 Scf00061.g6231 Scf00061.g6232 Scf00061.g6236 Scf00061.g6244 Scf00061.g6248 Scf00061.g6253 Scf00061.g6266 Scf00061.g6280 Scf00062.g6301 Scf00062.g6311 Scf00062.g6312 Scf00062.g6313 Scf00062.g6323 Scf00062.g6325 Scf00063.g6359 Scf00063.g6369 Scf00063.g6380 Scf00063.g6381
Scf00063.g6387 Scf00063.g6388 Scf00063.g6395 Scf00063.g6397 Scf00063.g6422 Scf00064.g6437 Scf00064.g6442 Scf00064.g6445 Scf00064.g6464 Scf00064.g6480 Scf00065.g6521 Scf00066.g6558 Scf00066.g6564 Scf00066.g6592 Scf00067.g6599 Scf00067.g6602 Scf00067.g6620 Scf00067.g6632 Scf00067.g6641 Scf00067.g6642 Scf00068.g6654 Scf00068.g6665 Scf00068.g6679 Scf00068.g6696 Scf00068.g6702
Scf00068.g6708 Scf00069.g6731 Scf00069.g6732 Scf00069.g6737 Scf00069.g6758 Scf00071.g6824 Scf00071.g6825 Scf00072.g6871 Scf00072.g6895 Scf00072.g6896 Scf00073.g6949 Scf00074.g6972 Scf00074.g6973 Scf00074.g6999 Scf00074.g7007 Scf00074.g7012 Scf00076.g7102 Scf00076.g7112 Scf00077.g7167 Scf00077.g7181 Scf00078.g7207 Scf00078.g7213 Scf00078.g7214 Scf00078.g7215 Scf00078.g7218
Scf00078.g7233 Scf00078.g7235 Scf00078.g7238 Scf00078.g7242 Scf00078.g7243 Scf00078.g7245 Scf00078.g7252 Scf00078.g7255 Scf00078.g7263 Scf00079.g7266 Scf00079.g7268 Scf00079.g7269 Scf00079.g7280 Scf00079.g7292 Scf00079.g7298 Scf00080.g7341 Scf00080.g7343 Scf00080.g7346 Scf00080.g7355 Scf00080.g7373 Scf00081.g7387 Scf00081.g7389 Scf00081.g7427 Scf00081.g7428 Scf00082.g7465
Scf00082.g7467 Scf00082.g7497 Scf00082.g7501 Scf00083.g7528 Scf00083.g7547 Scf00084.g7582 Scf00084.g7612 Scf00084.g7613 Scf00084.g7614 Scf00085.g7660 Scf00086.g7670 Scf00086.g7679 Scf00086.g7699 Scf00086.g7700 Scf00086.g7729 Scf00087.g7733 Scf00087.g7743 Scf00087.g7760 Scf00088.g7793 Scf00088.g7812 Scf00088.g7826 Scf00089.g7850 Scf00089.g7867 Scf00089.g7878 Scf00089.g7882
Scf00089.g7887 Scf00089.g7888 Scf00090.g7894 Scf00090.g7896 Scf00090.g7910 Scf00090.g7935 Scf00091.g7982 Scf00091.g7986 Scf00091.g7990 Scf00091.g7993 Scf00092.g8011 Scf00092.g8023 Scf00092.g8028 Scf00092.g8032 Scf00092.g8035 Scf00092.g8049 Scf00092.g8053 Scf00093.g8057 Scf00093.g8058 Scf00093.g8072 Scf00093.g8108 Scf00094.g8122 Scf00094.g8127 Scf00094.g8128 Scf00094.g8140
Scf00094.g8156 Scf00094.g8165 Scf00095.g8205 Scf00095.g8214 Scf00095.g8216 Scf00095.g8225 Scf00096.g8234 Scf00096.g8239 Scf00096.g8240 Scf00096.g8245 Scf00096.g8277 Scf00096.g8278 Scf00096.g8280 Scf00096.g8282 Scf00097.g8298 Scf00097.g8316 Scf00097.g8322 Scf00097.g8327 Scf00097.g8330 Scf00098.g8346 Scf00098.g8357 Scf00098.g8358 Scf00098.g8363 Scf00098.g8385 Scf00098.g8388
Scf00099.g8401 Scf00099.g8409 Scf00100.g8430 Scf00100.g8432 Scf00100.g8442 Scf00100.g8450 Scf00100.g8466 Scf00101.g8482 Scf00101.g8497 Scf00101.g8499 Scf00101.g8507 Scf00101.g8508 Scf00101.g8537 Scf00101.g8538 Scf00101.g8545 Scf00102.g8555 Scf00102.g8558 Scf00102.g8567 Scf00102.g8577 Scf00102.g8579 Scf00102.g8589 Scf00102.g8594 Scf00103.g8612 Scf00103.g8635 Scf00104.g8655
Scf00105.g8687 Scf00105.g8697 Scf00105.g8714 Scf00105.g8716 Scf00106.g8766 Scf00106.g8784 Scf00106.g8785 Scf00107.g8792 Scf00107.g8800 Scf00107.g8813 Scf00107.g8814 Scf00107.g8817 Scf00107.g8830 Scf00108.g8846 Scf00108.g8866 Scf00108.g8870 Scf00109.g8893 Scf00109.g8894 Scf00109.g8897 Scf00109.g8899 Scf00110.g8931 Scf00110.g8932 Scf00110.g8941 Scf00110.g8956 Scf00110.g8957
Scf00110.g8963 Scf00111.g8982 Scf00111.g9029 Scf00111.g9030 Scf00112.g9043 Scf00112.g9048 Scf00113.g9104 Scf00113.g9125 Scf00114.g9145 Scf00114.g9154 Scf00115.g9173 Scf00115.g9195 Scf00116.g9228 Scf00116.g9261 Scf00116.g9276 Scf00117.g9295 Scf00117.g9296 Scf00117.g9298 Scf00117.g9323 Scf00117.g9324 Scf00118.g9333 Scf00118.g9345 Scf00118.g9360 Scf00118.g9362 Scf00118.g9368
Scf00118.g9369 Scf00118.g9379 Scf00118.g9381 Scf00118.g9383 Scf00119.g9394 Scf00119.g9396 Scf00120.g9443 Scf00120.g9444 Scf00120.g9445 Scf00120.g9449 Scf00120.g9455 Scf00120.g9464 Scf00120.g9465 Scf00120.g9470 Scf00121.g9482 Scf00121.g9503 Scf00123.g9601 Scf00123.g9602 Scf00123.g9603 Scf00124.g9618 Scf00124.g9641 Scf00124.g9653 Scf00124.g9657 Scf00124.g9658 Scf00125.g9664
Scf00125.g9676 Scf00125.g9679 Scf00125.g9689 Scf00125.g9692 Scf00125.g9693 Scf00126.g9714 Scf00126.g9744 Scf00127.g9754 Scf00127.g9764 Scf00127.g9765 Scf00127.g9768 Scf00127.g9775 Scf00127.g9779 Scf00127.g9780 Scf00127.g9800 Scf00128.g9815 Scf00129.g9847 Scf00129.g9869 Scf00130.g9875 Scf00130.g9884 Scf00130.g9888 Scf00130.g9900 Scf00130.g9905 Scf00130.g9906 Scf00130.g9913
Scf00130.g9915 Scf00131.g9953 Scf00131.g9954 Scf00132.g9970 Scf00132.g9973 Scf00132.g9997 Scf00133.g10005 Scf00133.g10006 Scf00133.g10010 Scf00133.g10012 Scf00133.g10029 Scf00133.g10031 Scf00133.g10050 Scf00133.g10053 Scf00134.g10065 Scf00134.g10094 Scf00135.g10113 Scf00138.g10180 Scf00138.g10181 Scf00138.g10204 Scf00138.g10210 Scf00139.g10221 Scf00139.g10233 Scf00140.g10270 Scf00140.g10273
Scf00140.g10298 Scf00141.g10317 Scf00141.g10318 Scf00141.g10319 Scf00141.g10323 Scf00141.g10327 Scf00142.g10335 Scf00142.g10347 Scf00142.g10349 Scf00142.g10350 Scf00142.g10353 Scf00142.g10356 Scf00143.g10384 Scf00143.g10387 Scf00144.g10397 Scf00144.g10399 Scf00144.g10404 Scf00144.g10418 Scf00145.g10422 Scf00145.g10439 Scf00146.g10464 Scf00147.g10506 Scf00147.g10517 Scf00147.g10524 Scf00147.g10525
Scf00147.g10529 Scf00147.g10530 Scf00148.g10544 Scf00148.g10548 Scf00148.g10564 Scf00148.g10574 Scf00148.g10582 Scf00149.g10596 Scf00149.g10608 Scf00149.g10611 Scf00149.g10618 Scf00149.g10627 Scf00150.g10642 Scf00150.g10656 Scf00150.g10658 Scf00151.g10671 Scf00151.g10674 Scf00151.g10678 Scf00151.g10682 Scf00151.g10684 Scf00151.g10685 Scf00151.g10691 Scf00151.g10700 Scf00153.g10735 Scf00153.g10739
Scf00153.g10742 Scf00153.g10767 Scf00155.g10820 Scf00155.g10837 Scf00155.g10838 Scf00156.g10849 Scf00156.g10850 Scf00156.g10868 Scf00156.g10876 Scf00157.g10912 Scf00157.g10930 Scf00157.g10932 Scf00158.g10942 Scf00158.g10968 Scf00159.g10991 Scf00159.g11004 Scf00160.g11023 Scf00160.g11025 Scf00160.g11026 Scf00160.g11029 Scf00160.g11030 Scf00160.g11033 Scf00160.g11052 Scf00160.g11054 Scf00161.g11079
Scf00161.g11087 Scf00161.g11097 Scf00161.g11109 Scf00162.g11111 Scf00162.g11130 Scf00162.g11131 Scf00163.g11157 Scf00163.g11171 Scf00164.g11191 Scf00164.g11201 Scf00164.g11207 Scf00164.g11208 Scf00164.g11209 Scf00164.g11213 Scf00164.g11216 Scf00167.g11280 Scf00167.g11286 Scf00167.g11299 Scf00168.g11317 Scf00168.g11318 Scf00168.g11338 Scf00168.g11339 Scf00168.g11340 Scf00168.g11344 Scf00168.g11346
